# Ier2
Organism: Mus musculus (translated from human by orthology)
Identifier: P17950
Protein name: Immediate early response gene 2 protein

Regulation collected from pathway and interaction resources:
Myc (Myc proto-oncogene protein) inhibits Ier2 [SPIKE; PMID 17093053]
Ar (Androgen receptor) regulates transcription of Ier2 [HTRIdb; PMID 20610535]
Elk1 (ETS domain-containing protein Elk-1) regulates transcription of Ier2 [DoRothEA-reviews, ReMap, DoRothEA confidence A; PMID 19687146]
Myc (Myc proto-oncogene protein) regulates transcription of Ier2 [HTRIdb, ReMap, RegNetwork, TRED, DoRothEA confidence B; PMID 18414489]
Transcription factors without a cited paper, each induces transcription of Ier2: Ets1 [PAZAR, TFactS, DoRothEA confidence D]